Nucleotide Salvage Pathway in Mycobacterium mucogenicum CSUR P2099
Subsystem of EMBL GEMs Mycobacterium mucogenicum CSUR P2099, a genome-scale metabolic model of Mycobacterium mucogenicum CSUR P2099. It holds 85 reactions and 62 genes.
The model file names no subsystems; reactions are grouped by the subsystem or pathway that their identifiers have in BiGG, VMH, KEGG or MetaCyc, so a group may be only a fragment of its pathway.

1. Adenosine deaminase, EC 3.5.4.4
   Adenosine + H+ + H2O => Inosine + Ammonium  (cytosol)
   Genes: BN2644_RS23470

2. Inosine hydrolase, EC 3.2.2.8
   H2O + Inosine => Hypoxanthine + D-Ribose  (cytosol)
   Genes: BN2644_RS22540

3. Hypoxanthine dehydrogenase, EC 1.17.1.4
   H2O + Hypoxanthine + NAD+ => H+ + NADH + Xanthine  (cytosol)
   Genes: BN2644_RS04870 or BN2644_RS04880

4. Purine-nucleoside phosphorylase (Xanthosine), EC 2.4.2.1
   Phosphate + Xanthosine <=> Alpha-D-Ribose 1-phosphate + Xanthine  (cytosol)
   Genes: BN2644_RS23520

5. Purine-nucleoside phosphorylase (Adenosine), EC 2.4.2.1
   Adenosine + Phosphate <=> Adenine + Alpha-D-Ribose 1-phosphate  (cytosol)
   Genes: BN2644_RS23520

6. Adenine deaminase, EC 3.5.4.2
   Adenine + H+ + H2O => Hypoxanthine + Ammonium  (cytosol)
   Genes: BN2644_RS18375 or BN2644_RS01005

7. Hypoxanthine phosphoribosyltransferase (Hypoxanthine), EC 2.4.2.8
   Hypoxanthine + 5-Phospho-alpha-D-ribose 1-diphosphate => IMP + Diphosphate  (cytosol)
   Genes: hpt

8. Purine-nucleoside phosphorylase (Inosine), EC 2.4.2.15
   Inosine + Phosphate <=> Hypoxanthine + Alpha-D-Ribose 1-phosphate  (cytosol)
   Genes: BN2644_RS23520

9. Purine-nucleoside phosphorylase (Deoxyinosine), EC 2.4.2.4
   Deoxyinosine + Phosphate <=> 2-Deoxy-D-ribose 1-phosphate + Hypoxanthine  (cytosol)
   Genes: BN2644_RS23520

10. Purine-nucleoside phosphorylase (Deoxyadenosine), EC 2.4.2.1
   Deoxyadenosine + Phosphate <=> 2-Deoxy-D-ribose 1-phosphate + Adenine  (cytosol)
   Genes: BN2644_RS23520

11. Purine-nucleoside phosphorylase (Deoxyguanosine), EC 2.4.2.4
   Deoxyguanosine + Phosphate <=> 2-Deoxy-D-ribose 1-phosphate + Guanine  (cytosol)
   Genes: BN2644_RS23520

12. Thymidine phosphorylase, EC 2.4.2.4
   Phosphate + Thymidine <=> 2-Deoxy-D-ribose 1-phosphate + Thymine  (cytosol)
   Genes: BN2644_RS23450

13. Guanine deaminase, EC 3.5.4.3
   Guanine + H+ + H2O => Ammonium + Xanthine  (cytosol)
   Genes: BN2644_RS04875 or BN2644_RS05045

14. Xanthine dehydrogenase, EC 1.17.1.4
   H2O + NAD+ + Xanthine => H+ + NADH + Urate  (cytosol)
   Genes: BN2644_RS04870 or BN2644_RS04880 or BN2644_RS22260

15. Purine-nucleoside phosphorylase (Guanosine), EC 2.4.2.15
   Guanosine + Phosphate <=> Guanine + Alpha-D-Ribose 1-phosphate  (cytosol)
   Genes: BN2644_RS23520

16. Pyrimidine-nucleoside phosphorylase (uracil), EC 2.4.2.3
   Phosphate + Uridine <=> Alpha-D-Ribose 1-phosphate + Uracil  (cytosol)

17. Uracil phosphoribosyltransferase, EC 2.4.2.9
   5-Phospho-alpha-D-ribose 1-diphosphate + Uracil => Diphosphate + UMP  (cytosol)
   Genes: pyrR or upp or upp

18. UMP kinase, EC 2.7.4.4
   ATP + UMP <=> ADP + UDP  (cytosol)
   Genes: cmk or pyrH

19. Adenine phosphoribosyltransferase, EC 2.4.2.8
   Adenine + 5-Phospho-alpha-D-ribose 1-diphosphate => AMP + Diphosphate  (cytosol)
   Genes: WP_029121263.1

20. Adenylate kinase, EC 2.7.4.3
   AMP + ATP <=> 2 ADP  (cytosol)
   Genes: BN2644_RS21705

21. Adentylate kinase (GTP), EC 2.7.4.4
   AMP + GTP <=> ADP + GDP  (cytosol)
   Genes: BN2644_RS21705

22. Adenylate cyclase, EC 4.6.1.1
   ATP => CAMP + Diphosphate  (cytosol)
   Genes: BN2644_RS08485 or BN2644_RS24275 or BN2644_RS08045 or BN2644_RS27760 or BN2644_RS24690 or BN2644_RS09395 or BN2644_RS17170

23. 3',5'-cyclic-nucleotide phosphodiesterase, EC 3.1.4.53
   CAMP + H2O => AMP + H+  (cytosol)
   Genes: BN2644_RS10025

24. Adenosine kinase, EC 2.7.1.74
   Adenosine + ATP => ADP + AMP + H+  (cytosol)
   Genes: BN2644_RS05420

25. Ap4A synthetase, EC 2.7.7
   2 ATP + H+ => P1,P4-Bis(5'-adenosyl) tetraphosphate + Diphosphate  (cytosol)
   Genes: lysS or lysX

26. Ap4A hydrolase, EC 3.6.1.41
   P1,P4-Bis(5'-adenosyl) tetraphosphate + H2O => 2 ADP + 2 H+  (cytosol)
   Genes: WP_081633445.1

27. ATP amine hydrolysis (spontaneous), EC 3.5.4.18
   ATP + H+ + H2O => ITP + Ammonium  (cytosol)
   Genes: none (spontaneous)

28. Adentylate kinase (ITP)
   AMP + ITP <=> ADP + IDP  (cytosol)
   Genes: BN2644_RS21705

29. Nucleoside-triphosphatase (ITP), EC 3.6.1.5
   H2O + ITP => H+ + IDP + Phosphate  (cytosol)
   Genes: rsgA

30. Nucleoside triphosphate pyrophosphorylase (itp), EC 3.6.1.8
   H2O + ITP => H+ + IMP + Diphosphate  (cytosol)
   Genes: WP_053854177.1

31. Cytosine deaminase, EC 3.5.4.1
   Cytosine + H+ + H2O => Ammonium + Uracil  (cytosol)
   Genes: BN2644_RS17315 or BN2644_RS24350

32. Cytidine deaminase, EC 3.5.4.5
   Cytidine + H+ + H2O => Ammonium + Uridine  (cytosol)
   Genes: WP_099048738.1

33. Uridine kinase  ATPUridine, EC 2.7.1.48
   ATP + Uridine => ADP + H+ + UMP  (cytosol)
   Genes: BN2644_RS26315

34. Uridine kinase (GTP:Uridine), EC 2.7.1.48
   GTP + Uridine => GDP + H+ + UMP  (cytosol)
   Genes: BN2644_RS26315

35. ATP:cytidine 5'-phosphotransferase, EC 2.7.1.48
   ATP + Cytidine => ADP + CMP + H+  (cytosol)
   Genes: BN2644_RS26315

36. Cytidine kinase (GTP), EC 2.7.1.48
   Cytidine + GTP => CMP + GDP + H+  (cytosol)
   Genes: BN2644_RS26315

37. Cytidylate kinase (CMP), EC 2.7.4.25
   ATP + CMP <=> ADP + CDP  (cytosol)
   Genes: cmk

38. Nucleoside-diphosphate kinase (ATP:CDP), EC 2.7.4.6
   ATP + CDP <=> ADP + CTP  (cytosol)
   Genes: ndk

39. Nucleoside-triphosphatase (CTP), EC 3.6.1.5
   CTP + H2O => CDP + H+ + Phosphate  (cytosol)
   Genes: rsgA

40. Ribonucleoside-diphosphate reductase (CDP), EC 1.17.4.1
   CDP + Reduced thioredoxin => DCDP + H2O + Oxidized thioredoxin  (cytosol)
   Genes: trxA or trxA or (nrdE and nrdF)

41. Cytidylate kinase (dCMP), EC 2.7.4.25
   ATP + DCMP <=> ADP + DCDP  (cytosol)
   Genes: cmk

42. Nucleoside-diphosphate kinase (ATP:dCDP), EC 2.7.4.6
   ATP + DCDP <=> ADP + DCTP  (cytosol)
   Genes: ndk

43. DCTP deaminase, EC 3.5.4.13
   DCTP + H+ + H2O => DUTP + Ammonium  (cytosol)
   Genes: dcd

44. DUTP diphosphatase, EC 3.6.1.23
   DUTP + H2O => DUMP + H+ + Diphosphate  (cytosol)
   Genes: dut

45. Thymidylate synthase, EC 2.1.1.45
   DUMP + 5,10-Methylenetetrahydrofolate => 7,8-Dihydrofolate + DTMP  (cytosol)
   Genes: BN2644_RS03125 or BN2644_RS22040

46. DTMP kinase, EC 2.7.4.9
   ATP + DTMP <=> ADP + DTDP  (cytosol)
   Genes: BN2644_RS24090

47. Nucleoside-diphosphate kinase (ATP:dTDP), EC 2.7.4.6
   ATP + DTDP <=> ADP + DTTP  (cytosol)
   Genes: ndk

48. Nucleoside triphosphate pyrophosphorylase (dttp), EC 3.6.1.19
   DTTP + H2O => DTMP + H+ + Diphosphate  (cytosol)
   Genes: BN2644_RS10165

49. Nucleoside-diphosphate kinase (ATP:dUDP), EC 2.7.4.6
   ATP + DUDP <=> ADP + DUTP  (cytosol)
   Genes: ndk

50. Nucleoside triphosphate pyrophosphorylase (dctp), EC 3.6.1.65
   DCTP + H2O => DCMP + H+ + Diphosphate  (cytosol)
   Genes: BN2644_RS10165 or BN2644_RS09080

51. Nucleoside triphosphate pyrophosphorylase (ctp), EC 3.6.1.8
   CTP + H2O => CMP + H+ + Diphosphate  (cytosol)
   Genes: BN2644_RS10165 or BN2644_RS09080

52. Ribonucleoside triphosphate reductase  CTP, EC 1.17.4.2
   CTP + Reduced thioredoxin => DCTP + H2O + Oxidized thioredoxin  (cytosol)
   Genes: trxA

53. Diguanylate cyclase
   2 GTP => 2 Diphosphate + Cyclic diguanosine monophosphate  (cytosol)
   Genes: BN2644_RS28535 or BN2644_RS00655 or BN2644_RS26350 or BN2644_RS02390 or BN2644_RS21750 or BN2644_RS22170 or WP_053855698.1 or BN2644_RS27050 or WP_082371033.1

54. GTP diphosphohydrolase, EC 3.6.1.5
   GTP + 2 H2O => GMP + 2 H+ + 2 Phosphate  (cytosol)
   Genes: BN2644_RS02360

55. Guanylate kinase (GMP:ATP), EC 2.7.4.8
   ATP + GMP <=> ADP + GDP  (cytosol)
   Genes: BN2644_RS20405 or gmk

56. GTP amine hydrolysis (spontaneous)
   GTP + H+ + H2O => Ammonium + XTP  (cytosol)
   Genes: none (spontaneous)

57. Nucleoside triphosphate pyrophosphorylase (xtp), EC 3.6.1.66
   H2O + XTP => H+ + Diphosphate + Xanthosine 5'-phosphate  (cytosol)
   Genes: WP_053854177.1

58. Guanylate cyclase, EC 4.6.1.2
   GTP => 3',5'-Cyclic GMP + Diphosphate  (cytosol)
   Genes: BN2644_RS24275 or BN2644_RS24690

59. 3',5'-cyclic-nucleotide phosphodiesterase, EC 3.1.4.35
   3',5'-Cyclic GMP + H2O => GMP + H+  (cytosol)
   Genes: BN2644_RS10025

60. Linear diguanylate phosphodiesterase
   H2O + 5-Phosphoguanylyl(3->5)guanosine => 2 GMP + H+  (cytosol)

61. Nucleoside-diphosphate kinase (ATP:GDP), EC 2.7.4.6
   ATP + GDP <=> ADP + GTP  (cytosol)
   Genes: ndk

62. Nucleoside-diphosphate kinase (ATP:UDP), EC 2.7.4.6
   ATP + UDP <=> ADP + UTP  (cytosol)
   Genes: ndk

63. Nucleoside triphosphate pyrophosphorylase (utp), EC 3.6.1.8
   H2O + UTP => H+ + Diphosphate + UMP  (cytosol)
   Genes: BN2644_RS10165

64. Ribonucleoside triphosphate reductase  UTP, EC 1.17.4.2
   Reduced thioredoxin + UTP => DUTP + H2O + Oxidized thioredoxin  (cytosol)
   Genes: trxA

65. Ribonucleoside-triphosphate reductase (UTP) (flavodoxin)
   UTP + Flavodoxin (reduced) - obsolete => DUTP + H2O + Flavodoxin (oxidized) - obsolete  (cytosol)

66. Nicotinate-nucleotide adenylyltransferase, EC 2.7.7.18
   ATP + H+ + Nicotinate D-ribonucleotide <=> Deamino-NAD+ + Diphosphate  (cytosol)
   Genes: nadD

67. Nucleoside-triphosphatase (GTP), EC 3.6.5.6
   GTP + H2O => GDP + H+ + Phosphate  (cytosol)
   Genes: rsgA

68. Nucleoside triphosphate pyrophosphorylase (gtp), EC 3.6.1.8
   GTP + H2O => GMP + H+ + Diphosphate  (cytosol)
   Genes: BN2644_RS10165

69. Nucleoside triphosphate pyrophosphorylase (atp), EC 3.6.1.8
   ATP + H2O => AMP + H+ + Diphosphate  (cytosol)
   Genes: BN2644_RS10165

70. Nucleoside triphosphate tripolyhydrolase
   GTP + H2O => Guanosine + Inorganic triphosphate  (cytosol)
   Genes: BN2644_RS06320

71. Ribonucleoside-diphosphate reductase (ADP), EC 1.17.4.1
   ADP + Reduced thioredoxin => DADP + H2O + Oxidized thioredoxin  (cytosol)
   Genes: trxA or trxA

72. Deoxyadenylate kinase, EC 2.7.4.3
   ATP + DAMP <=> ADP + DADP  (cytosol)
   Genes: BN2644_RS14965

73. Nucleoside-diphosphate kinase (ATP:dADP), EC 2.7.4.6
   ATP + DADP <=> ADP + DATP  (cytosol)
   Genes: ndk

74. DATP amine hydrolysis (spontaneous)
   DATP + H+ + H2O => DITP + Ammonium  (cytosol)
   Genes: none (spontaneous)

75. Nucleoside triphosphate pyrophosphorylase (ditp), EC 3.6.1.66
   DITP + H2O => DIMP + H+ + Diphosphate  (cytosol)
   Genes: WP_053854177.1

76. 5'-nucleotidase (dIMP)
   DIMP + H2O => Deoxyinosine + Phosphate  (cytosol)

77. Nucleoside triphosphate pyrophosphorylase (datp), EC 3.6.1.19
   DATP + H2O => DAMP + H+ + Diphosphate  (cytosol)
   Genes: BN2644_RS10165

78. Ribonucleoside-diphosphate reductase (GDP), EC 1.17.4.1
   GDP + Reduced thioredoxin => DGDP + H2O + Oxidized thioredoxin  (cytosol)
   Genes: trxA or trxA or (nrdE and nrdF)

79. Deoxyguanylate kinase (dGMP:ATP), EC 2.7.4.8
   ATP + DGMP <=> ADP + DGDP  (cytosol)
   Genes: BN2644_RS20405 or gmk

80. Nucleoside-diphosphate kinase (ATP:dGDP), EC 2.7.4.6
   ATP + DGDP <=> ADP + DGTP  (cytosol)
   Genes: ndk

81. Nucleoside triphosphate pyrophosphorylase (dgtp), EC 3.6.1.19
   DGTP + H2O => DGMP + H+ + Diphosphate  (cytosol)
   Genes: BN2644_RS10165

82. Nucleoside triphosphate tripolyhydrolase, EC 3.1.5.1
   DGTP + H2O => Deoxyguanosine + Inorganic triphosphate  (cytosol)
   Genes: BN2644_RS06320

83. Ribonucleoside-diphosphate reductase (UDP), EC 1.17.4.1
   Reduced thioredoxin + UDP => DUDP + H2O + Oxidized thioredoxin  (cytosol)
   Genes: trxA or trxA

84. Ribonucleoside triphosphate reductase  ATP, EC 1.17.4.2
   ATP + Reduced thioredoxin => DATP + H2O + Oxidized thioredoxin  (cytosol)
   Genes: trxA

85. Ribonucleoside triphosphate reductase  GTP, EC 1.17.4.2
   GTP + Reduced thioredoxin => DGTP + H2O + Oxidized thioredoxin  (cytosol)
   Genes: trxA

Genes: BN2644_RS23470, BN2644_RS18375, BN2644_RS01005, BN2644_RS21705, BN2644_RS08485, BN2644_RS24275, BN2644_RS08045, BN2644_RS27760, BN2644_RS24690, BN2644_RS09395, BN2644_RS17170, BN2644_RS05420, WP_029121263.1, WP_081633445.1, lysS, lysX, BN2644_RS17315, BN2644_RS24350, WP_099048738.1, BN2644_RS26315, cmk, BN2644_RS14965, dcd, BN2644_RS20405, gmk, BN2644_RS28535, BN2644_RS00655, BN2644_RS26350, BN2644_RS02390, BN2644_RS21750, BN2644_RS22170, WP_053855698.1, BN2644_RS27050, WP_082371033.1, BN2644_RS24090, dut, BN2644_RS02360, BN2644_RS04875, BN2644_RS05045, BN2644_RS04870, BN2644_RS04880, hpt, BN2644_RS22540, ndk, nadD, rsgA, BN2644_RS10165, WP_053854177.1, BN2644_RS09080, BN2644_RS06320, BN2644_RS10025, BN2644_RS23520, trxA, nrdE, nrdF, BN2644_RS23450, BN2644_RS03125, BN2644_RS22040, pyrH, pyrR, upp, BN2644_RS22260